L-cysteine biosynthesis in Paracoccus haeundaensis

Class: Amino-acid biosynthesis. Proteins placed by automatic annotation (unreviewed entries).

Sub-pathway: L-cysteine from L-serine
Step 1 of 2: serine O-acetyltransferase (EC 2.3.1.30). Genes: cysE (FHD67_01065, A0A5C4RBF0)
  L-serine + acetyl-CoA = O-acetyl-L-serine + CoA [RHEA:24560]
